A KEGG organism pathway
Organism: Neisseria animalis (Prokaryotes > Bacteria > Betaproteobacteria > Neisseria)
Derived from the reference map by orthology, which does not show that the pathway is active here.

[Reaction sequence 1]
1) Pyruvate + Thiamin diphosphate => 2-(alpha-Hydroxyethyl)thiamine diphosphate. Pyruvate + Thiamin diphosphate <=> 2-(alpha-Hydroxyethyl)thiamine diphosphate + CO2 (R00014, EC 1.2.4.1). Catalysed by pyruvate dehydrogenase E1 component: aceE (D0T90_09970).
2) 2-(alpha-Hydroxyethyl)thiamine diphosphate + Enzyme N6-(lipoyl)lysine <=> [Dihydrolipoyllysine-residue acetyltransferase] S-acetyldihydrolipoyllysine + Thiamin diphosphate (R03270, EC 1.2.4.1). Catalysed by pyruvate dehydrogenase E1 component: aceE.
3) [Dihydrolipoyllysine-residue acetyltransferase] S-acetyldihydrolipoyllysine <=> Acetyl-CoA + Enzyme N6-(dihydrolipoyl)lysine. Acetyl-CoA + Enzyme N6-(dihydrolipoyl)lysine <=> CoA + [Dihydrolipoyllysine-residue acetyltransferase] S-acetyldihydrolipoyllysine (R02569, EC 2.3.1.12). Catalysed by pyruvate dehydrogenase E2 component (dihydrolipoyllysine-residue acetyltransferase): aceF (D0T90_09975).
  Alternative to steps 1-3: Pyruvate => Acetyl-CoA. Pyruvate + CoA + NAD+ <=> Acetyl-CoA + CO2 + NADH + H+ (R00209, EC 1.2.1.104). Catalysed by pyruvate dehydrogenase E1 component: aceE; dihydrolipoyl dehydrogenase: lpdA (D0T90_02215), D0T90_08540, lpdA (D0T90_09980); pyruvate dehydrogenase E2 component (dihydrolipoyllysine-residue acetyltransferase): aceF.
4) Enzyme N6-(dihydrolipoyl)lysine <=> Enzyme N6-(lipoyl)lysine. Enzyme N6-(dihydrolipoyl)lysine + NAD+ <=> Enzyme N6-(lipoyl)lysine + NADH + H+ (R07618, EC 1.8.1.4). Catalysed by dihydrolipoyl dehydrogenase: lpdA, D0T90_08540.

[Reaction sequence 2]
1) Acetyl-CoA <=> Acetyl phosphate. Acetyl-CoA + Orthophosphate <=> CoA + Acetyl phosphate (R00230, EC 2.3.1.8). Catalysed by phosphate acetyltransferase: D0T90_01920.
2) Acetyl phosphate <=> Acetate. ATP + Acetate <=> ADP + Acetyl phosphate (R00315, EC 2.7.2.1). Catalysed by acetate kinase: D0T90_09040.

[Reaction sequence 3]
1) Phosphoenolpyruvate + CO2 => Oxaloacetate. Orthophosphate + Oxaloacetate <=> H2O + Phosphoenolpyruvate + CO2 (R00345, EC 4.1.1.31). Catalysed by phosphoenolpyruvate carboxylase: D0T90_01975.
2) Oxaloacetate <=> (S)-Malate. (S)-Malate + NAD+ <=> Oxaloacetate + NADH + H+ (R00342, EC 1.1.1.37). Catalysed by malate dehydrogenase: D0T90_01030.

[Further reactions]
  (S)-Malate <=> Pyruvate + CO2. (S)-Malate + NADP+ <=> Pyruvate + CO2 + NADPH + H+ (R00216, EC 1.1.1.40). Catalysed by malate dehydrogenase (oxaloacetate-decarboxylating)(NADP+): D0T90_09005.
  Pyruvate <=> Phosphoenolpyruvate. ATP + Pyruvate + H2O <=> AMP + Phosphoenolpyruvate + Orthophosphate (R00199, EC 2.7.9.2). Catalysed by pyruvate, water dikinase: D0T90_01295.
  Phosphoenolpyruvate => Pyruvate. ATP + Pyruvate <=> ADP + Phosphoenolpyruvate (R00200, EC 2.7.1.40). Catalysed by pyruvate kinase: pyk (D0T90_04935).
  Acetate <=> Acetyl-CoA. Succinyl-CoA + Acetate <=> Acetyl-CoA + Succinate (R10343, EC 2.8.3.18). Catalysed by succinyl-CoA:acetate CoA-transferase: D0T90_01935.
  Acetyl-CoA => Malonyl-CoA. ATP + Acetyl-CoA + HCO3- <=> ADP + Orthophosphate + Malonyl-CoA (R00742, EC 6.4.1.2). Catalysed by acetyl-CoA carboxylase, biotin carboxylase subunit: accC (D0T90_03305); acetyl-CoA carboxylase carboxyl transferase subunit alpha: D0T90_10665; acetyl-CoA carboxylase carboxyl transferase subunit beta: D0T90_07990; acetyl-CoA carboxylase biotin carboxyl carrier protein: D0T90_03310.
  Acetyl-CoA => alpha-Isopropylmalate. alpha-Isopropylmalate + CoA <=> Acetyl-CoA + 3-Methyl-2-oxobutanoic acid + H2O (R01213, EC 2.3.3.13). Catalysed by 2-isopropylmalate synthase: D0T90_10495.
  Pyruvate <=> (R)-Lactate. (R)-Lactate + Quinone <=> Pyruvate + Hydroquinone (R11591, EC 1.1.5.12). Catalysed by D-lactate dehydrogenase (quinone): D0T90_08860.
  (R)-Lactate <=> Pyruvate. (R)-Lactate + NAD+ <=> Pyruvate + NADH + H+ (R00704, EC 1.1.1.28). Catalysed by D-lactate dehydrogenase (quinone): D0T90_08860.
  Phosphoenolpyruvate => Pyruvate. Nucleoside triphosphate + Pyruvate <=> NDP + Phosphoenolpyruvate (R02320, EC 2.7.1.40). Catalysed by pyruvate kinase: pyk.
  (S)-Malate <=> Fumarate. (S)-Malate <=> Fumarate + H2O (R01082, EC 4.2.1.2). Catalysed by fumarate hydratase, class I: D0T90_07115.
  (S)-Malate <=> Oxaloacetate. (S)-Malate + FAD <=> Oxaloacetate + FADH2 (R01257, EC 1.1.5.4). Catalysed by malate dehydrogenase (quinone): D0T90_04055.
  Ethanol <=> Acetaldehyde. Ethanol + NADP+ <=> Acetaldehyde + NADPH + H+ (R00746, EC 1.1.1.2). Catalysed by alcohol dehydrogenase (NADP+): D0T90_05810.
  Acetaldehyde <=> Acetate. Acetaldehyde + NAD+ + H2O <=> Acetate + NADH + H+ (R00710, EC 1.2.1.3). Catalysed by aldehyde dehydrogenase (NAD+): D0T90_07360.
  Ethanol <=> Acetaldehyde. Ethanol + NAD+ <=> Acetaldehyde + NADH + H+ (R00754, EC 1.1.1.1). Catalysed by S-(hydroxymethyl)glutathione dehydrogenase / alcohol dehydrogenase: D0T90_00265; alcohol dehydrogenase, propanol-preferring: adhP (D0T90_07365).
  (R)-S-Lactoylglutathione => (R)-Lactate. (R)-S-Lactoylglutathione + H2O <=> Glutathione + (R)-Lactate (R01736, EC 3.1.2.6). Catalysed by hydroxyacylglutathione hydrolase: D0T90_04250, gloB (D0T90_10620).
  (R)-S-Lactoylglutathione <=> Methylglyoxal. (R)-S-Lactoylglutathione <=> Glutathione + Methylglyoxal (R02530, EC 4.4.1.5). Catalysed by lactoylglutathione lyase: gloA (D0T90_00430).

The pathway described above: Pyruvate metabolism - Neisseria animalis
KEGG pathway naq00620
Class: Metabolism > Carbohydrate metabolism

[Modules complete in this genome]
  Phosphate acetyltransferase-acetate kinase pathway, acetyl-CoA => acetate (M00579)
  CAM (Crassulacean acid metabolism), dark (M00168)
  Pyruvate oxidation, pyruvate => acetyl-CoA (M00307)
